Cell cycle organisation > cytokinesis > phragmoplast microtubule organization
Utricularia gibba, MapMan bin assignment (PLAZA 5.0)

Identifier: 13.4.3
Parent bin: Cell cycle organisation > cytokinesis
Child terms with annotated genes: Cell cycle organisation > cytokinesis > phragmoplast microtubule organization > microtubule plus-end-tracking protein (EB1) (1); Cell cycle organisation > cytokinesis > phragmoplast microtubule organization > microtubule-based motor protein (Kinesin-10) (1); Cell cycle organisation > cytokinesis > phragmoplast microtubule organization > microtubule-associated protein (MAP65-3) (1); Cell cycle organisation > cytokinesis > phragmoplast microtubule organization > microtubule-associated protein (MAP65-2) (2); Cell cycle organisation > cytokinesis > phragmoplast microtubule organization > phragmoplast integrity regulator (Kinesin-12) (1)

Cell cycle organisation > cytokinesis > phragmoplast microtubule organization > microtubule plus-end-tracking protein (EB1) (1):
unitig_749.g13445

Cell cycle organisation > cytokinesis > phragmoplast microtubule organization > microtubule-based motor protein (Kinesin-10) (1):
unitig_746.g26888

Cell cycle organisation > cytokinesis > phragmoplast microtubule organization > microtubule-associated protein (MAP65-3) (1):
- unitig_0.g2496

Cell cycle organisation > cytokinesis > phragmoplast microtubule organization > microtubule-associated protein (MAP65-2) (2):
unitig_85.g27332, unitig_899.g15282

Cell cycle organisation > cytokinesis > phragmoplast microtubule organization > phragmoplast integrity regulator (Kinesin-12) (1):
unitig_22.g6167
